MapMan bin: RNA biosynthesis > organelle machinery > RNA polymerase activities > plastid-encoded RNA polymerase (PEP) complex > regulatory co-factor components > component TAC13
Species: Tarenaya hassleriana
Database: MapMan bin assignment (PLAZA 5.0)
Identifier: 15.6.1.2.3.4
Parent bin: RNA biosynthesis > organelle machinery > RNA polymerase activities > plastid-encoded RNA polymerase (PEP) complex > regulatory co-factor components

Genes assigned to this bin (1):
- THA.LOC104823276
